Fatty acid synthesis in Fusobacterium nucleatum subsp vincentii 4 1 13
Subsystem of AGORA2 Fusobacterium nucleatum subsp vincentii 4 1 13, a genome-scale metabolic model of Fusobacterium nucleatum subsp vincentii 4 1 13, version 2.01. It holds 106 reactions and 9 genes.

- 10-methyl-undecanoyl-ACP + proton + Malonyl-[acyl-carrier protein] -> 12-methyl-3-oxo-tridecanoyl-ACP + acyl carrier protein + Carbon dioxide in the cytosol. 10-methyl-undecanoyl-ACPmalonyl-[acyl-carrier-protein] C-acyltransferase (decarboxylating) (EC 2.3.1.41), encoded by 469606.3.peg.1789 and 469606.3.peg.1792.
- 12-methyl-3-oxo-tridecanoyl-ACP + proton + Nicotinamide adenine dinucleotide phosphate - reduced <-> 12-methyl-3-hydroxy-tridecanoyl-ACP + Nicotinamide adenine dinucleotide phosphate in the cytosol. 12-methyl-3-oxo-tridecanoyl-ACPNADP+ oxidoreductase (EC 1.1.1.100), encoded by 469606.3.peg.1311 or 469606.3.peg.1726 or 469606.3.peg.99.
- 12-methyl-3-hydroxy-tridecanoyl-ACP -> 12-methyl-trans-tridec-2-enoyl-ACP + Water in the cytosol. 12-methyl-3-hydroxy-tridecanoyl-ACP hydro-lyase (EC 4.2.1.59), encoded by 469606.3.peg.1000.
- 10-methyl-dodecanoyl-ACP + proton + Malonyl-[acyl-carrier protein] -> 12-methyl-3-oxo-tetra-decanoyl-ACP + acyl carrier protein + Carbon dioxide in the cytosol. 10-methyl-dodecanoyl-ACPmalonyl-[acyl-carrier-protein] C-acyltransferase (decarboxylating) (EC 2.3.1.41), encoded by 469606.3.peg.1789 and 469606.3.peg.1792.
- 12-methyl-3-oxo-tetra-decanoyl-ACP + proton + Nicotinamide adenine dinucleotide phosphate - reduced <-> 12-methyl-3-hydroxy-tetra-decanoyl-ACP + Nicotinamide adenine dinucleotide phosphate in the cytosol. 12-methyl-3-oxo-tetra-decanoyl-ACPNADP+ oxidoreductase (EC 1.1.1.100), encoded by 469606.3.peg.1311 or 469606.3.peg.1726 or 469606.3.peg.99.
- 12-methyl-3-hydroxy-tetra-decanoyl-ACP -> 12-methyl-trans-tetra-dec-2-enoyl-ACP + Water in the cytosol. 12-methyl-3-hydroxy-tetra-decanoyl-ACP hydro-lyase (EC 4.2.1.59), encoded by 469606.3.peg.1000.
- 11-methyl-dodecanoyl-ACP + proton + Malonyl-[acyl-carrier protein] -> 13-methyl-3-oxo-tetra-decanoyl-ACP + acyl carrier protein + Carbon dioxide in the cytosol. 11-methyl-dodecanoyl-ACPmalonyl-[acyl-carrier-protein] C-acyltransferase (decarboxylating) (EC 2.3.1.41), encoded by 469606.3.peg.1789 and 469606.3.peg.1792.
- 13-methyl-3-oxo-tetra-decanoyl-ACP + proton + Nicotinamide adenine dinucleotide phosphate - reduced <-> 13-methyl-3-hydroxy-tetra-decanoyl-ACP + Nicotinamide adenine dinucleotide phosphate in the cytosol. 13-methyl-3-oxo-tetra-decanoyl-ACPNADP+ oxidoreductase (EC 1.1.1.100), encoded by 469606.3.peg.1311 or 469606.3.peg.1726 or 469606.3.peg.99.
- 13-methyl-3-hydroxy-tetra-decanoyl-ACP -> 13-methyl-trans-tetra-dec-2-enoyl-ACP + Water in the cytosol. 13-methyl-3-hydroxy-tetra-decanoyl-ACP hydro-lyase (EC 4.2.1.59), encoded by 469606.3.peg.1000.
- 12-methyl-tridecanoyl-ACP + proton + Malonyl-[acyl-carrier protein] -> 14-methyl-3-oxo-pentadecanoyl-ACP + acyl carrier protein + Carbon dioxide in the cytosol. 12-methyl-tridecanoyl-ACPmalonyl-[acyl-carrier-protein] C-acyltransferase (decarboxylating) (EC 2.3.1.41), encoded by 469606.3.peg.1789 and 469606.3.peg.1792.
- 14-methyl-3-oxo-pentadecanoyl-ACP + proton + Nicotinamide adenine dinucleotide phosphate - reduced <-> 14-methyl-3-hydroxy-pentadecanoyl-ACP + Nicotinamide adenine dinucleotide phosphate in the cytosol. 14-methyl-3-oxo-pentadecanoyl-ACPNADP+ oxidoreductase (EC 1.1.1.100), encoded by 469606.3.peg.1311 or 469606.3.peg.1726 or 469606.3.peg.99.
- 14-methyl-3-hydroxy-pentadecanoyl-ACP -> 14-methyl-trans-pentadec-2-enoyl-ACP + Water in the cytosol. 14-methyl-3-hydroxy-pentadecanoyl-ACP hydro-lyase (EC 4.2.1.59), encoded by 469606.3.peg.1000.
- 12-methyl-tetra-decanoyl-ACP + proton + Malonyl-[acyl-carrier protein] -> 14-methyl-3-oxo-hexa-decanoyl-ACP + acyl carrier protein + Carbon dioxide in the cytosol. 12-methyl-tetra-decanoyl-ACPmalonyl-[acyl-carrier-protein] C-acyltransferase (decarboxylating) (EC 2.3.1.41), encoded by 469606.3.peg.1789 and 469606.3.peg.1792.
- 14-methyl-3-oxo-hexa-decanoyl-ACP + proton + Nicotinamide adenine dinucleotide phosphate - reduced <-> 14-methyl-3-hydroxy-hexa-decanoyl-ACP + Nicotinamide adenine dinucleotide phosphate in the cytosol. 14-methyl-3-oxo-hexa-decanoyl-ACPNADP+ oxidoreductase (EC 1.1.1.100), encoded by 469606.3.peg.1311 or 469606.3.peg.1726 or 469606.3.peg.99.
- 14-methyl-3-hydroxy-hexa-decanoyl-ACP -> 14-methyl-trans-hexa-dec-2-enoyl-ACP + Water in the cytosol. 14-methyl-3-hydroxy-hexa-decanoyl-ACP hydro-lyase (EC 4.2.1.59), encoded by 469606.3.peg.1000.
- 13-methyl-tetra-decanoyl-ACP + proton + Malonyl-[acyl-carrier protein] -> 15-methyl-3-oxo-hexa-decanoyl-ACP + acyl carrier protein + Carbon dioxide in the cytosol. 13-methyl-tetra-decanoyl-ACPmalonyl-[acyl-carrier-protein] C-acyltransferase (decarboxylating) (EC 2.3.1.41), encoded by 469606.3.peg.1789 and 469606.3.peg.1792.
- 15-methyl-3-oxo-hexa-decanoyl-ACP + proton + Nicotinamide adenine dinucleotide phosphate - reduced <-> 15-methyl-3-hydroxy-hexa-decanoyl-ACP + Nicotinamide adenine dinucleotide phosphate in the cytosol. 15-methyl-3-oxo-hexa-decanoyl-ACPNADP+ oxidoreductase (EC 1.1.1.100), encoded by 469606.3.peg.1311 or 469606.3.peg.1726 or 469606.3.peg.99.
- 15-methyl-3-hydroxy-hexa-decanoyl-ACP -> 15-methyl-trans-hexa-dec-2-enoyl-ACP + Water in the cytosol. 15-methyl-3-hydroxy-hexa-decanoyl-ACP hydro-lyase (EC 4.2.1.59), encoded by 469606.3.peg.1000.
- proton + Malonyl-[acyl-carrier protein] + Palmitoyl-ACP (n-C16:0ACP) -> 3-Oxooctadecanoyl-[acyl-carrier protein] + acyl carrier protein + Carbon dioxide in the cytosol. 3-oxoacyl-[acyl-carrier-protein] synthase (n-C18:0) (EC 2.3.1.41), encoded by 469606.3.peg.1789 and 469606.3.peg.1792.
- 3-Oxooctadecanoyl-[acyl-carrier protein] + proton + Nicotinamide adenine dinucleotide phosphate - reduced <-> (R)-3-Hydroxyoctadecanoyl-[acyl-carrier protein] + Nicotinamide adenine dinucleotide phosphate in the cytosol. 3-oxoacyl-[acyl-carrier-protein] reductase (n-C18:0) (EC 1.1.1.100), encoded by 469606.3.peg.1311 or 469606.3.peg.1726 or 469606.3.peg.99.
- (R)-3-Hydroxyoctadecanoyl-[acyl-carrier protein] -> Water + trans-octadec-2-enoyl-[acyl-carrier protein] in the cytosol. 3-hydroxyacyl-[acyl-carrier-protein] dehydratase (n-C18:0) (EC 4.2.1.59), encoded by 469606.3.peg.1000.
- 2-methylpropionyl-ACP,isobutyryl-ACP + proton + Malonyl-[acyl-carrier protein] -> 4-methyl-3-oxo-pentanoyl-ACP + acyl carrier protein + Carbon dioxide in the cytosol. 2-methylpropionyl-ACPmalonyl-[acyl-carrier-protein] C-acyltransferase (decarboxylating) (EC 2.3.1.41), encoded by 469606.3.peg.1789 and 469606.3.peg.1792.
- 4-methyl-3-oxo-pentanoyl-ACP + proton + Nicotinamide adenine dinucleotide phosphate - reduced <-> 4-methyl-3-hydroxy-pentanoyl-ACP + Nicotinamide adenine dinucleotide phosphate in the cytosol. 4-methyl-3-oxo-pentanoyl-ACPNADP+ oxidoreductase (EC 1.1.1.100), encoded by 469606.3.peg.1311 or 469606.3.peg.1726 or 469606.3.peg.99.
- 4-methyl-3-hydroxy-pentanoyl-ACP -> 4-methyl-trans-pent-2-enoyl-ACP + Water in the cytosol. 4-methyl-3-hydroxy-pentanoyl-ACP hydro-lyase (EC 4.2.1.59), encoded by 469606.3.peg.1000.
- 3-methylbutanoyl-ACP,isovaleryl-ACP + proton + Malonyl-[acyl-carrier protein] -> 5-methyl-3-oxo-hexanoyl-ACP + acyl carrier protein + Carbon dioxide in the cytosol. 3-methylbutanoyl-ACPmalonyl-[acyl-carrier-protein] C-acyltransferase (decarboxylating) (EC 2.3.1.41), encoded by 469606.3.peg.1789 and 469606.3.peg.1792.
- 5-methyl-3-oxo-hexanoyl-ACP + proton + Nicotinamide adenine dinucleotide phosphate - reduced <-> 5-methyl-3-hydroxy-hexanoyl-ACP + Nicotinamide adenine dinucleotide phosphate in the cytosol. 5-methyl-3-oxo-hexanoyl-ACPNADP+ oxidoreductase (EC 1.1.1.100), encoded by 469606.3.peg.1311 or 469606.3.peg.1726 or 469606.3.peg.99.
- 5-methyl-3-hydroxy-hexanoyl-ACP -> 5-methyl-trans-hex-2-enoyl-ACP + Water in the cytosol. 5-methyl-3-hydroxy-hexanoyl-ACP hydro-lyase (EC 4.2.1.59), encoded by 469606.3.peg.1000.
- 2-methylbutanoyl-ACP,2-methylbutyryl-ACP + proton + Malonyl-[acyl-carrier protein] -> 4-methyl-3-oxo-hexanoyl-ACP + acyl carrier protein + Carbon dioxide in the cytosol. 4-methyl-3-oxo-hexanoyl-ACPmalonyl-[acyl-carrier-protein] C-acyltransferase (decarboxylating) (EC 2.3.1.41), encoded by 469606.3.peg.1789 and 469606.3.peg.1792.
- 4-methyl-3-oxo-hexanoyl-ACP + proton + Nicotinamide adenine dinucleotide phosphate - reduced <-> 4-methyl-3-hydroxy-hexanoyl-ACP + Nicotinamide adenine dinucleotide phosphate in the cytosol. 4-methyl-3-oxo-hexanoyl-ACPNADP+ oxidoreductase (EC 1.1.1.100), encoded by 469606.3.peg.1311 or 469606.3.peg.1726 or 469606.3.peg.99.
- 4-methyl-3-hydroxy-hexanoyl-ACP -> 4-methyl-trans-hex-2-enoyl-ACP + Water in the cytosol. 4-methyl-3-hydroxy-hexanoyl-ACP hydro-lyase (EC 4.2.1.59), encoded by 469606.3.peg.1000.
- 4-methyl-pentanoyl-ACP + proton + Malonyl-[acyl-carrier protein] -> 6-methyl-3-oxo-heptanoyl-ACP + acyl carrier protein + Carbon dioxide in the cytosol. 4-methyl-pentanoyl-ACPmalonyl-[acyl-carrier-protein] C-acyltransferase (decarboxylating) (EC 2.3.1.41), encoded by 469606.3.peg.1789 and 469606.3.peg.1792.
- 6-methyl-3-oxo-heptanoyl-ACP + proton + Nicotinamide adenine dinucleotide phosphate - reduced <-> 6-methyl-3-hydroxy-heptanoyl-ACP + Nicotinamide adenine dinucleotide phosphate in the cytosol. 6-methyl-3-oxo-heptanoyl-ACPNADP+ oxidoreductase (EC 1.1.1.100), encoded by 469606.3.peg.1311 or 469606.3.peg.1726 or 469606.3.peg.99.
- 6-methyl-3-hydroxy-heptanoyl-ACP -> 6-methyl-trans-hept-2-enoyl-ACP + Water in the cytosol. 6-methyl-3-hydroxy-heptanoyl-ACP hydro-lyase (EC 4.2.1.59), encoded by 469606.3.peg.1000.
- 4-methyl-hexanoyl-ACP + proton + Malonyl-[acyl-carrier protein] -> 6-methyl-3-oxo-octanoyl-ACP + acyl carrier protein + Carbon dioxide in the cytosol. 4-methyl-hexanoyl-ACPmalonyl-[acyl-carrier-protein] C-acyltransferase (decarboxylating) (EC 2.3.1.41), encoded by 469606.3.peg.1789 and 469606.3.peg.1792.
- 6-methyl-3-oxo-octanoyl-ACP + proton + Nicotinamide adenine dinucleotide phosphate - reduced <-> 6-methyl-3-hydroxy-octanoyl-ACP + Nicotinamide adenine dinucleotide phosphate in the cytosol. 6-methyl-3-oxo-octanoyl-ACPNADP+ oxidoreductase (EC 1.1.1.100), encoded by 469606.3.peg.1311 or 469606.3.peg.1726 or 469606.3.peg.99.
- 6-methyl-3-hydroxy-octanoyl-ACP -> 6-methyl-trans-oct-2-enoyl-ACP + Water in the cytosol. 6-methyl-3-hydroxy-octanoyl-ACP hydro-lyase (EC 4.2.1.59), encoded by 469606.3.peg.1000.
- 5-methyl-hexanoyl-ACP + proton + Malonyl-[acyl-carrier protein] -> 7-methyl-3-oxo-octanoyl-ACP + acyl carrier protein + Carbon dioxide in the cytosol. 5-methyl-hexanoyl-ACPmalonyl-[acyl-carrier-protein] C-acyltransferase (decarboxylating) (EC 2.3.1.41), encoded by 469606.3.peg.1789 and 469606.3.peg.1792.
- 7-methyl-3-oxo-octanoyl-ACP + proton + Nicotinamide adenine dinucleotide phosphate - reduced <-> 7-methyl-3-hydroxy-octanoyl-ACP + Nicotinamide adenine dinucleotide phosphate in the cytosol. 7-methyl-3-oxo-octanoyl-ACPNADP+ oxidoreductase (EC 1.1.1.100), encoded by 469606.3.peg.1311 or 469606.3.peg.1726 or 469606.3.peg.99.
- 7-methyl-3-hydroxy-octanoyl-ACP -> 7-methyl-trans-oct-2-enoyl-ACP + Water in the cytosol. 7-methyl-3-hydroxy-octanoyl-ACP hydro-lyase (EC 4.2.1.59), encoded by 469606.3.peg.1000.
- 6-methyl-heptanoyl-ACP + proton + Malonyl-[acyl-carrier protein] -> 8-methyl-3-oxo-nonanoyl-ACP + acyl carrier protein + Carbon dioxide in the cytosol. 6-methyl-heptanoyl-ACPmalonyl-[acyl-carrier-protein] C-acyltransferase (decarboxylating) (EC 2.3.1.41), encoded by 469606.3.peg.1789 and 469606.3.peg.1792.
- 8-methyl-3-oxo-nonanoyl-ACP + proton + Nicotinamide adenine dinucleotide phosphate - reduced <-> 8-methyl-3-hydroxy-nonanoyl-ACP + Nicotinamide adenine dinucleotide phosphate in the cytosol. 8-methyl-3-oxo-nonanoyl-ACPNADP+ oxidoreductase (EC 1.1.1.100), encoded by 469606.3.peg.1311 or 469606.3.peg.1726 or 469606.3.peg.99.
- 8-methyl-3-hydroxy-nonanoyl-ACP -> 8-methyl-trans-non-2-enoyl-ACP + Water in the cytosol. 8-methyl-3-hydroxy-nonanoyl-ACP hydro-lyase (EC 4.2.1.59), encoded by 469606.3.peg.1000.
- 6-methyl-octanoyl-ACP + proton + Malonyl-[acyl-carrier protein] -> 8-methyl-3-oxo-decanoyl-ACP + acyl carrier protein + Carbon dioxide in the cytosol. 6-methyl-octanoyl-ACPmalonyl-[acyl-carrier-protein] C-acyltransferase (decarboxylating) (EC 2.3.1.41), encoded by 469606.3.peg.1789 and 469606.3.peg.1792.
- 8-methyl-3-oxo-decanoyl-ACP + proton + Nicotinamide adenine dinucleotide phosphate - reduced <-> 8-methyl-3-hydroxy-decanoyl-ACP + Nicotinamide adenine dinucleotide phosphate in the cytosol. 8-methyl-3-oxo-decanoyl-ACPNADP+ oxidoreductase (EC 1.1.1.100), encoded by 469606.3.peg.1311 or 469606.3.peg.1726 or 469606.3.peg.99.
- 8-methyl-3-hydroxy-decanoyl-ACP -> 8-methyl-trans-dec-2-enoyl-ACP + Water in the cytosol. 8-methyl-3-hydroxy-decanoyl-ACP hydro-lyase (EC 4.2.1.59), encoded by 469606.3.peg.1000.
- 7-methyl-octanoyl-ACP + proton + Malonyl-[acyl-carrier protein] -> 9-methyl-3-oxo-decanoyl-ACP + acyl carrier protein + Carbon dioxide in the cytosol. 7-methyl-octanoyl-ACPmalonyl-[acyl-carrier-protein] C-acyltransferase (decarboxylating) (EC 2.3.1.41), encoded by 469606.3.peg.1789 and 469606.3.peg.1792.
- 9-methyl-3-oxo-decanoyl-ACP + proton + Nicotinamide adenine dinucleotide phosphate - reduced <-> 9-methyl-3-hydroxy-decanoyl-ACP + Nicotinamide adenine dinucleotide phosphate in the cytosol. 9-methyl-3-oxo-decanoyl-ACPNADP+ oxidoreductase (EC 1.1.1.100), encoded by 469606.3.peg.1311 or 469606.3.peg.1726 or 469606.3.peg.99.
- 9-methyl-3-hydroxy-decanoyl-ACP -> 9-methyl-trans-dec-2-enoyl-ACP + Water in the cytosol. 9-methyl-3-hydroxy-decanoyl-ACP hydro-lyase (EC 4.2.1.59), encoded by 469606.3.peg.1000.
- 8-methyl-decanoyl-ACP + proton + Malonyl-[acyl-carrier protein] -> 10-methyl-3-oxo-dodecanoyl-ACP + acyl carrier protein + Carbon dioxide in the cytosol. 8-methyl-decanoyl-ACPmalonyl-[acyl-carrier-protein] C-acyltransferase (decarboxylating) (EC 2.3.1.41), encoded by 469606.3.peg.1789 and 469606.3.peg.1792.
- 10-methyl-3-oxo-dodecanoyl-ACP + proton + Nicotinamide adenine dinucleotide phosphate - reduced <-> 10-methyl-3-hydroxy-dodecanoyl-ACP + Nicotinamide adenine dinucleotide phosphate in the cytosol. 10-methyl-3-oxo-dodecanoyl-ACPNADP+ oxidoreductase (EC 1.1.1.100), encoded by 469606.3.peg.1311 or 469606.3.peg.1726 or 469606.3.peg.99.
- 10-methyl-3-hydroxy-dodecanoyl-ACP -> 10-methyl-trans-dodec-2-enoyl-ACP + Water in the cytosol. 10-methyl-3-hydroxy-dodecanoyl-ACP hydro-lyase (EC 4.2.1.59), encoded by 469606.3.peg.1000.
- 8-methyl-nonanoyl-ACP + proton + Malonyl-[acyl-carrier protein] -> 10-methyl-3-oxo-undecanoyl-ACP + acyl carrier protein + Carbon dioxide in the cytosol. 8-methyl-nonanoyl-ACPmalonyl-[acyl-carrier-protein] C-acyltransferase (decarboxylating) (EC 2.3.1.41), encoded by 469606.3.peg.1789 and 469606.3.peg.1792.
- 10-methyl-3-oxo-undecanoyl-ACP + proton + Nicotinamide adenine dinucleotide phosphate - reduced <-> 10-methyl-3-hydroxy-undecanoyl-ACP + Nicotinamide adenine dinucleotide phosphate in the cytosol. 10-methyl-3-oxo-undecanoyl-ACPNADP+ oxidoreductase (EC 1.1.1.100), encoded by 469606.3.peg.1311 or 469606.3.peg.1726 or 469606.3.peg.99.
- 10-methyl-3-hydroxy-undecanoyl-ACP -> 10-methyl-trans-undec-2-enoyl-ACP + Water in the cytosol. 10-methyl-3-hydroxy-undecanoyl-ACP hydro-lyase (EC 4.2.1.59), encoded by 469606.3.peg.1000.
- 9-methyl-decanoyl-ACP + proton + Malonyl-[acyl-carrier protein] -> 11-methyl-3-oxo-dodecanoyl-ACP + acyl carrier protein + Carbon dioxide in the cytosol. 9-methyl-decanoyl-ACPmalonyl-[acyl-carrier-protein] C-acyltransferase (decarboxylating) (EC 2.3.1.41), encoded by 469606.3.peg.1789 and 469606.3.peg.1792.
- 11-methyl-3-oxo-dodecanoyl-ACP + proton + Nicotinamide adenine dinucleotide phosphate - reduced <-> 11-methyl-3-hydroxy-dodecanoyl-ACP + Nicotinamide adenine dinucleotide phosphate in the cytosol. 11-methyl-3-oxo-dodecanoyl-ACPNADP+ oxidoreductase (EC 1.1.1.100), encoded by 469606.3.peg.1311 or 469606.3.peg.1726 or 469606.3.peg.99.
- 11-methyl-3-hydroxy-dodecanoyl-ACP -> 11-methyl-trans-dodec-2-enoyl-ACP + Water in the cytosol. 11-methyl-3-hydroxy-dodecanoyl-ACP hydro-lyase (EC 4.2.1.59), encoded by 469606.3.peg.1000.
- (R)-3-hydroxybutanoyl-CoA(4-) <-> crotonoyl-CoA(4-) + Water in the cytosol. 3-hydroxyacyl-CoA ((R)-3-hydroxybutanoyl-CoA) (EC 4.2.1.55), encoded by 469606.3.peg.1426.
- (S)-3-hydroxybutanoyl-CoA(4-) <-> crotonoyl-CoA(4-) + Water in the cytosol. 3-hydroxyacyl-CoA dehydratase (3-hydroxybutanoyl-CoA) (EC 4.2.1.17), no gene assigned.
- ATP + Coenzyme A + tetradecanoate (n-C14:0) <-> AMP + Diphosphate + Tetradecanoyl-CoA (n-C14:0CoA) in the cytosol. fatty-acid--CoA ligase (tetradecanoate), encoded by 469606.3.peg.1275.
- ATP + Coenzyme A + Hexadecanoate (n-C16:0) -> AMP + Palmitoyl-CoA (n-C16:0CoA) + Diphosphate in the cytosol. C160 Fatty Acid Activation (EC 6.2.1.3), encoded by 469606.3.peg.1275.
- ATP + Coenzyme A + Hexadecenoate (n-C16:1) <-> AMP + Hexadecenoyl-CoA (n-C16:1CoA) + Diphosphate in the cytosol. Fatty-Acid- Coenzyme A Ligase (Hexadecenoate), encoded by 469606.3.peg.1275.
- ATP + Coenzyme A + octadecanoate (n-C18:0) -> AMP + Diphosphate + Stearoyl-CoA (n-C18:0CoA) in the cytosol. C180 Fatty Acid Activation (EC 6.2.1.3), encoded by 469606.3.peg.1275.
- ATP + Coenzyme A + octadecenoate (n-C18:1) -> AMP + Octadecenoyl-CoA (n-C18:1CoA) + Diphosphate in the cytosol. C181 Fatty Acid Activation (EC 6.2.1.3), encoded by 469606.3.peg.1275.
- ATP + Coenzyme A + Fatty acid (Anteiso-C15:0) <-> fa4coa,Anteiso-C15:0 CoA Anteisopentadecanoyl-CoA + AMP + Diphosphate in the cytosol. fatty-acid--CoA ligase (ANTEISO15) (EC 6.2.1.3), encoded by 469606.3.peg.1275.
- ATP + Coenzyme A + Fatty acid (Anteiso-C17:0) <-> fa12coa,Anteiso-C17:0 CoA Anteisoheptadecanoyl-CoA + AMP + Diphosphate in the cytosol. fatty-acid--CoA ligase (ANTEISO17) (EC 6.2.1.3), encoded by 469606.3.peg.1275.
- ATP + Coenzyme A + Fatty acid (Iso-C14:0) <-> AMP + fa1coa,Iso-C14:0 CoA Isotetradecanoyl-CoA + Diphosphate in the cytosol. fatty-acid--CoA ligase (ISO14) (EC 6.2.1.3), encoded by 469606.3.peg.1275.
- ATP + Coenzyme A + Fatty acid (Iso-C15:0) <-> AMP + fa3coa,Iso-C15:0 CoA Isopentadecanoyl-CoA + Diphosphate in the cytosol. fatty-acid--CoA ligase (ISO15) (EC 6.2.1.3), encoded by 469606.3.peg.1275.
- ATP + Coenzyme A + Fatty acid (iso-C16:0) <-> AMP + fa6coa,Iso-C16:0 CoA Isohexadecanoyl-CoA + Diphosphate in the cytosol. fatty-acid--CoA ligase (ISO16) (EC 6.2.1.3), encoded by 469606.3.peg.1275.
- ATP + Coenzyme A + Fatty acid (Iso-C17:0) <-> AMP + fa11coa, Iso-C17:0 CoA Isoheptadecanoyl-CoA + Diphosphate in the cytosol. fatty-acid--CoA ligase (ISO17) (EC 6.2.1.3), encoded by 469606.3.peg.1275.
- Acetoacetyl-CoA + proton + Nicotinamide adenine dinucleotide - reduced <-> (S)-3-hydroxybutanoyl-CoA(4-) + Nicotinamide adenine dinucleotide in the cytosol. 3-hydroxyacyl-CoA dehydrogenase (acetoacetyl-CoA) (EC 1.1.1.35), encoded by 469606.3.peg.1425.
- 3-Oxohexanoyl-CoA + proton + Nicotinamide adenine dinucleotide - reduced <-> (S)-3-Hydroxyhexanoyl-CoA + Nicotinamide adenine dinucleotide in the cytosol. 3-hydroxyacyl-CoA dehydrogenase (3-oxohexanoyl-CoA) (EC 1.1.1.35), encoded by 469606.3.peg.1425.
- 3-Oxooctanoyl-CoA + proton + Nicotinamide adenine dinucleotide - reduced <-> (S)-3-Hydroxyoctanoyl-CoA + Nicotinamide adenine dinucleotide in the cytosol. 3-hydroxyacyl-CoA dehydrogenase (3-oxooctanoyl-CoA) (EC 1.1.1.35), encoded by 469606.3.peg.1425.
- 3-Oxodecanoyl-CoA + proton + Nicotinamide adenine dinucleotide - reduced <-> (S)-3-Hydroxydecanoyl-CoA + Nicotinamide adenine dinucleotide in the cytosol. 3-hydroxyacyl-CoA dehydrogenase (3-oxodecanoyl-CoA) (EC 1.1.1.35), encoded by 469606.3.peg.1425.
- 3-Oxododecanoyl-CoA + proton + Nicotinamide adenine dinucleotide - reduced <-> (S)-3-Hydroxydodecanoyl-CoA + Nicotinamide adenine dinucleotide in the cytosol. 3-hydroxyacyl-CoA dehydrogenase (3-oxododecanoyl-CoA) (EC 1.1.1.35), encoded by 469606.3.peg.1425.
- 3-Oxotetradecanoyl-CoA + proton + Nicotinamide adenine dinucleotide - reduced <-> (S)-3-Hydroxytetradecanoyl-CoA + Nicotinamide adenine dinucleotide in the cytosol. 3-hydroxyacyl-CoA dehydrogenase (3-oxotetradecanoyl-CoA) (EC 1.1.1.35), encoded by 469606.3.peg.1425.
- 3-oxopalmitoyl-CoA(4-) + proton + Nicotinamide adenine dinucleotide - reduced <-> (S)-3-Hydroxyhexadecanoyl-CoA + Nicotinamide adenine dinucleotide in the cytosol. 3-hydroxyacyl-CoA dehydrogenase (3-oxohexadecanoyl-CoA) (EC 1.1.1.35), encoded by 469606.3.peg.1425.
- (2S,3S)-3-hydroxy-2-methylbutanoyl-CoA(4-) + Nicotinamide adenine dinucleotide <-> 2-methylacetoacetyl-CoA(4-) + proton + Nicotinamide adenine dinucleotide - reduced in the cytosol. 3-hydroxyacyl-CoA dehydrogenase (2-Methylacetoacetyl-CoA) (EC 1.1.1.35), encoded by 469606.3.peg.1425.
- (3S)-3-Hydroxyadipyl-CoA + Nicotinamide adenine dinucleotide -> proton + Nicotinamide adenine dinucleotide - reduced + 3-Oxoadipyl-CoA in the cytosol. 3-hydroxyadipyl-CoA dehydrogenase (NADH) (EC 1.1.1.35), encoded by 469606.3.peg.1425.
- Acetyl-ACP + proton + Malonyl-[acyl-carrier protein] -> acyl carrier protein + Acetoacetyl-ACP + Carbon dioxide in the cytosol. beta-ketoacyl-ACP synthase (EC 2.3.1.41), encoded by 469606.3.peg.1789 and 469606.3.peg.1792.
- Acetoacetyl-ACP + proton + Nicotinamide adenine dinucleotide phosphate - reduced <-> (3R)-3-Hydroxyacyl-[acyl-carrier protein] + Nicotinamide adenine dinucleotide phosphate in the cytosol. 3-oxoacyl-[acyl-carrier-protein] reductase (n-C4:0) (EC 1.1.1.100), encoded by 469606.3.peg.1311 or 469606.3.peg.1726 or 469606.3.peg.99.
- (3R)-3-Hydroxyacyl-[acyl-carrier protein] -> But-2-enoyl-[acyl-carrier protein] + Water in the cytosol. 3-hydroxyacyl-[acyl-carrier-protein] dehydratase (n-C4:0) (EC 4.2.1.59), encoded by 469606.3.peg.1000.
- But-2-enoyl-[acyl-carrier protein] + proton + Nicotinamide adenine dinucleotide - reduced -> Butyryl-ACP (n-C4:0ACP) + Nicotinamide adenine dinucleotide in the cytosol. enoyl-[acyl-carrier-protein] reductase (NADH) (n-C4:0) (EC 1.3.1.9), no gene assigned.
- Butyryl-ACP (n-C4:0ACP) + proton + Malonyl-[acyl-carrier protein] -> 3-Oxohexanoyl-[acyl-carrier protein] + acyl carrier protein + Carbon dioxide in the cytosol. 3-oxoacyl-[acyl-carrier-protein] synthase (n-C6:0) (EC 2.3.1.41), encoded by 469606.3.peg.1789 and 469606.3.peg.1792.
- 3-Oxohexanoyl-[acyl-carrier protein] + proton + Nicotinamide adenine dinucleotide phosphate - reduced <-> (R)-3-Hydroxyhexanoyl-[acyl-carrier protein] + Nicotinamide adenine dinucleotide phosphate in the cytosol. 3-oxoacyl-[acyl-carrier-protein] reductase (n-C6:0) (EC 1.1.1.100), encoded by 469606.3.peg.1311 or 469606.3.peg.1726 or 469606.3.peg.99.
- (R)-3-Hydroxyhexanoyl-[acyl-carrier protein] -> Water + trans-Hex-2-enoyl-[acyl-carrier protein] in the cytosol. 3-hydroxyacyl-[acyl-carrier-protein] dehydratase (n-C6:0) (EC 4.2.1.59), encoded by 469606.3.peg.1000.
- proton + Nicotinamide adenine dinucleotide - reduced + trans-Hex-2-enoyl-[acyl-carrier protein] -> Hexanoyl-ACP (n-C6:0ACP) + Nicotinamide adenine dinucleotide in the cytosol. enoyl-[acyl-carrier-protein] reductase (NADH) (n-C6:0) (EC 1.3.1.9), no gene assigned.
- proton + Hexanoyl-ACP (n-C6:0ACP) + Malonyl-[acyl-carrier protein] -> 3-Oxooctanoyl-[acyl-carrier protein] + acyl carrier protein + Carbon dioxide in the cytosol. 3-oxoacyl-[acyl-carrier-protein] synthase (n-C8:0) (EC 2.3.1.41), encoded by 469606.3.peg.1789 and 469606.3.peg.1792.
- 3-Oxooctanoyl-[acyl-carrier protein] + proton + Nicotinamide adenine dinucleotide phosphate - reduced <-> (R)-3-Hydroxyoctanoyl-[acyl-carrier protein] + Nicotinamide adenine dinucleotide phosphate in the cytosol. 3-oxoacyl-[acyl-carrier-protein] reductase (n-C8:0) (EC 1.1.1.100), encoded by 469606.3.peg.1311 or 469606.3.peg.1726 or 469606.3.peg.99.
- (R)-3-Hydroxyoctanoyl-[acyl-carrier protein] -> Water + trans-Oct-2-enoyl-[acyl-carrier protein] in the cytosol. 3-hydroxyacyl-[acyl-carrier-protein] dehydratase (n-C8:0) (EC 4.2.1.59), encoded by 469606.3.peg.1000.
- proton + Nicotinamide adenine dinucleotide - reduced + trans-Oct-2-enoyl-[acyl-carrier protein] -> Nicotinamide adenine dinucleotide + Octanoyl-ACP (n-C8:0ACP) in the cytosol. enoyl-[acyl-carrier-protein] reductase (NADH) (n-C8:0) (EC 1.3.1.9), no gene assigned.
- proton + Malonyl-[acyl-carrier protein] + Octanoyl-ACP (n-C8:0ACP) -> 3-Oxodecanoyl-[acyl-carrier protein] + acyl carrier protein + Carbon dioxide in the cytosol. 3-oxoacyl-[acyl-carrier-protein] synthase (n-C10:0) (EC 2.3.1.41), encoded by 469606.3.peg.1789 and 469606.3.peg.1792.
- 3-Oxodecanoyl-[acyl-carrier protein] + proton + Nicotinamide adenine dinucleotide phosphate - reduced <-> (R)-3-Hydroxydecanoyl-[acyl-carrier protein] + Nicotinamide adenine dinucleotide phosphate in the cytosol. 3-oxoacyl-[acyl-carrier-protein] reductase (n-C10:0) (EC 1.1.1.100), encoded by 469606.3.peg.1311 or 469606.3.peg.1726 or 469606.3.peg.99.
- (R)-3-Hydroxydecanoyl-[acyl-carrier protein] -> Water + trans-Dec-2-enoyl-[acyl-carrier protein] in the cytosol. 3-hydroxyacyl-[acyl-carrier-protein] dehydratase (n-C10:0) (EC 4.2.1.59), encoded by 469606.3.peg.1000.
- proton + Nicotinamide adenine dinucleotide - reduced + trans-Dec-2-enoyl-[acyl-carrier protein] -> Decanoyl-ACP (n-C10:0ACP) + Nicotinamide adenine dinucleotide in the cytosol. enoyl-[acyl-carrier-protein] reductase (NADH) (n-C10:0) (EC 1.3.1.9), no gene assigned.
- Decanoyl-ACP (n-C10:0ACP) + proton + Malonyl-[acyl-carrier protein] -> 3-Oxododecanoyl-[acyl-carrier protein] + acyl carrier protein + Carbon dioxide in the cytosol. 3-oxoacyl-[acyl-carrier-protein] synthase (n-C12:0) (EC 2.3.1.41), encoded by 469606.3.peg.1789 and 469606.3.peg.1792.
- 3-Oxododecanoyl-[acyl-carrier protein] + proton + Nicotinamide adenine dinucleotide phosphate - reduced <-> (R)-3-Hydroxydodecanoyl-[acyl-carrier protein] + Nicotinamide adenine dinucleotide phosphate in the cytosol. 3-oxoacyl-[acyl-carrier-protein] reductase (n-C12:0) (EC 1.1.1.100), encoded by 469606.3.peg.1311 or 469606.3.peg.1726 or 469606.3.peg.99.
- (R)-3-Hydroxydodecanoyl-[acyl-carrier protein] -> Water + trans-Dodec-2-enoyl-[acyl-carrier protein] in the cytosol. 3-hydroxyacyl-[acyl-carrier-protein] dehydratase (n-C12:0) (EC 4.2.1.59), encoded by 469606.3.peg.1000.
- proton + Nicotinamide adenine dinucleotide - reduced + trans-Dodec-2-enoyl-[acyl-carrier protein] -> Dodecanoyl-ACP (n-C12:0ACP) + Nicotinamide adenine dinucleotide in the cytosol. enoyl-[acyl-carrier-protein] reductase (NADH) (n-C12:0) (EC 1.3.1.9), no gene assigned.
- Dodecanoyl-ACP (n-C12:0ACP) + proton + Malonyl-[acyl-carrier protein] -> 3-Oxotetradecanoyl-[acyl-carrier protein] + acyl carrier protein + Carbon dioxide in the cytosol. 3-oxoacyl-[acyl-carrier-protein] synthase (n-C14:0) (EC 2.3.1.41), encoded by 469606.3.peg.1789 and 469606.3.peg.1792.
- 3-Oxotetradecanoyl-[acyl-carrier protein] + proton + Nicotinamide adenine dinucleotide phosphate - reduced <-> (R)-3-Hydroxytetradecanoyl-[acyl-carrier protein] + Nicotinamide adenine dinucleotide phosphate in the cytosol. 3-oxoacyl-[acyl-carrier-protein] reductase (n-C14:0) (EC 1.1.1.100), encoded by 469606.3.peg.1311 or 469606.3.peg.1726 or 469606.3.peg.99.
- (R)-3-Hydroxytetradecanoyl-[acyl-carrier protein] -> Water + trans-Tetradec-2-enoyl-[acyl-carrier protein] in the cytosol. 3-hydroxyacyl-[acyl-carrier-protein] dehydratase (n-C14:0) (EC 4.2.1.59), encoded by 469606.3.peg.1000.
- proton + Nicotinamide adenine dinucleotide - reduced + trans-Tetradec-2-enoyl-[acyl-carrier protein] -> Myristoyl-ACP (n-C14:0ACP) + Nicotinamide adenine dinucleotide in the cytosol. enoyl-[acyl-carrier-protein] reductase (NADH) (n-C14:0) (EC 1.3.1.9), no gene assigned.
- proton + Malonyl-[acyl-carrier protein] + Myristoyl-ACP (n-C14:0ACP) -> 3-Oxohexadecanoyl-[acyl-carrier protein] + acyl carrier protein + Carbon dioxide in the cytosol. 3-oxoacyl-[acyl-carrier-protein] synthase (n-C16:0) (EC 2.3.1.41), encoded by 469606.3.peg.1789 and 469606.3.peg.1792.
- 3-Oxohexadecanoyl-[acyl-carrier protein] + proton + Nicotinamide adenine dinucleotide phosphate - reduced <-> R-3-hydroxypalmitoyl-[acyl-carrier protein] + Nicotinamide adenine dinucleotide phosphate in the cytosol. 3-oxoacyl-[acyl-carrier-protein] reductase (n-C16:0) (EC 1.1.1.100), encoded by 469606.3.peg.1311 or 469606.3.peg.1726 or 469606.3.peg.99.
- R-3-hydroxypalmitoyl-[acyl-carrier protein] -> Water + trans-Hexadec-2-enoyl-[acyl-carrier protein] in the cytosol. 3-hydroxyacyl-[acyl-carrier-protein] dehydratase (n-C16:0) (EC 4.2.1.59), encoded by 469606.3.peg.1000.

Genes: 469606.3.peg.1000, 469606.3.peg.1311, 469606.3.peg.1726, 469606.3.peg.99, 469606.3.peg.1789, 469606.3.peg.1792, 469606.3.peg.1426, 469606.3.peg.1275, 469606.3.peg.1425